MapMan bin: Coenzyme metabolism > iron-sulfur cluster assembly machinery > plastidial SUF system > assembly phase > SUF-SE sulfur transfer complex > cysteine desulfurase activator component SUF-E2/3
Species: Glycine max
Database: MapMan bin assignment (MapMan store resource 533)
Identifier: 7.11.1.1.2.2
Parent bin: Coenzyme metabolism > iron-sulfur cluster assembly machinery > plastidial SUF system > assembly phase > SUF-SE sulfur transfer complex

Genes assigned to this bin (2):
- LOC100780834 (quinolinate synthase, chloroplastic)
- LOC100807322 (sufE-like protein 2, chloroplastic)
